Isoprenoid biosynthesis in Lacimicrobium alkaliphilum YelD216

Genome GCF_001466725.1 (Gammaproteobacteria); 9 of 18 orthologous groups present.

- GpsA, Glycerol-3-phosphate dehydrogenase (COG0240; EC 1.1.1.94): AT746_RS18050 (WP_062483298.1, 334 aa)
  (1) sn-glycerol 3-phosphate + NAD(+) = dihydroxyacetone phosphate + NADH + H(+). (2) sn-glycerol 3-phosphate + NADP(+) = dihydroxyacetone phosphate + NADPH + H(+)
- HMG1, Hydroxymethylglutaryl-CoA reductase (COG1257; EC 1.1.1.34): AT746_RS06290 (WP_062477945.1, 514 aa), AT746_RS16010 (WP_062482293.1, 393 aa)
  (R)-mevalonate + 2 NADP(+) + CoA = (3S)-3-hydroxy-3-methylglutaryl-CoA + 2 NADPH + 2 H(+)
- Dxr, 1-deoxy-D-xylulose 5-phosphate reductoisomerase (COG0743; EC 1.1.1.267): AT746_RS05400 (WP_062477525.1, 399 aa)
  2-C-methyl-D-erythritol 4-phosphate + NADP(+) = 1-deoxy-D-xylulose 5-phosphate + NADPH + H(+)
- IspA, Geranylgeranyl pyrophosphate synthase (COG0142; EC 2.5.1.10): AT746_RS03730 (WP_062483926.1, 323 aa), AT746_RS16170 (WP_062482385.1, 298 aa)
  isopentenyl diphosphate + (2E)-geranyl diphosphate = (2E,6E)-farnesyl diphosphate + diphosphate
- IspD, 2-C-methyl-D-erythritol 4-phosphate cytidylyltransferase (COG1211; EC 2.7.7.60): AT746_RS15490 (WP_062484294.1, 236 aa)
  2-C-methyl-D-erythritol 4-phosphate + CTP + H(+) = 4-CDP-2-C-methyl-D-erythritol + diphosphate
- IspE, 4-diphosphocytidyl-2-C-methyl-D-erythritol 2-phosphate synthase (COG1947; EC 2.7.1.148): AT746_RS07525 (WP_062478579.1, 289 aa)
  4-CDP-2-C-methyl-D-erythritol + ATP = 4-CDP-2-C-methyl-D-erythritol 2-phosphate + ADP + H(+)
- IspF, 2-C-methyl-D-erythritol 2,4-cyclodiphosphate synthase (COG0245; EC 4.6.1.12): AT746_RS15495 (WP_062482022.1, 163 aa)
  4-CDP-2-C-methyl-D-erythritol 2-phosphate = 2-C-methyl-D-erythritol 2,4-cyclic diphosphate + CMP
- IspG, 4-hydroxy-3-methylbut-2-enyl diphosphate synthase IspG/GcpE (COG0821; EC 1.17.7.1;EC 1.17.7.3): AT746_RS14460 (WP_062481485.1, 371 aa)
  (2E)-4-hydroxy-3-methylbut-2-enyl diphosphate + 2 oxidized [2Fe-2S]-[ferredoxin] + H2O = 2-C-methyl-D-erythritol 2,4-cyclic diphosphate + 2 reduced [2Fe-2S]-[ferredoxin] + H(+); (2E)-4-hydroxy-3-methylbut-2-enyl diphosphate + oxidized [flavodoxin] + H2O + 2 H(+) = 2-C-methyl-D-erythritol 2,4-cyclic diphosphate + reduced [flavodoxin]
- IspH, 4-Hydroxy-3-methylbut-2-enyl diphosphate reductase IspH (COG0761; EC 1.17.7.4): AT746_RS13530 (WP_062481154.1, 313 aa)
  (1) isopentenyl diphosphate + 2 oxidized [2Fe-2S]-[ferredoxin] + H2O = (2E)-4-hydroxy-3-methylbut-2-enyl diphosphate + 2 reduced [2Fe-2S]-[ferredoxin] + 2 H(+). (2) dimethylallyl diphosphate + 2 oxidized [2Fe-2S]-[ferredoxin] + H2O = (2E)-4-hydroxy-3-methylbut-2-enyl diphosphate + 2 reduced [2Fe-2S]-[ferredoxin] + 2 H(+)
Not found in this genome: GlpA (COG0578), DAK1 (COG2376), GldA (COG0371), PksG (COG3425), ERG12 (COG1577), ERG8 (COG3890), MVD1 (COG3407), Idi (COG1443), LldD (COG1304)
